L-phenylalanine biosynthesis in Micromonospora halophytica

Class: Amino-acid biosynthesis. Proteins placed by automatic annotation (unreviewed entries).

Sub-pathway: phenylpyruvate from prephenate
Step 1 of 1: prephenate dehydratase (EC 4.2.1.51). Genes: pheA (GA0070560_105250, A0A1C5HQT5)
  prephenate + H(+) = 3-phenylpyruvate + CO2 + H2O [RHEA:21648]
